CRISPR-Cas system in Desulfoglaeba alkanexedens ALDC

Genome GCF_005377625.1 (Thermodesulfobacteriota); 12 of 46 orthologous groups present.

- Cas3, CRISPR-Cas type I system-associated endonuclease/helicase Cas3 (COG1203): FDQ92_RS11890 (WP_137425096.1, 610 aa)
- Csm5, CRISPR-Cas system type III CSM-effector complex subunit Csm5, RAMP superfamily Cas7 group (COG1332): FDQ92_RS14210 (WP_137425504.1, 388 aa)
- Csm3, CRISPR-Cas system type III CSM-effector complex subunit Csm3, RAMP superfamily Cas7 group (COG1337): FDQ92_RS14130 (WP_137425488.1, 797 aa), FDQ92_RS14140 (WP_170180387.1, 495 aa), FDQ92_RS14150 (WP_137425492.1, 211 aa), FDQ92_RS14200 (WP_137425502.1, 242 aa)
- Cas2, CRISPR/Cas system-associated endoribonuclease Cas2 (COG1343): FDQ92_RS11905 (WP_137425099.1, 93 aa), FDQ92_RS14165 (WP_137425495.1, 92 aa)
- Cas10, CRISPR/Cas system-associated protein Cas10, large subunit of type III CRISPR-Cas systems, contains HD superfamily nuclease domain (COG1353): FDQ92_RS14155 (WP_137425493.1, 514 aa), FDQ92_RS14190 (WP_137425500.1, 843 aa)
- Csm2, CRISPR-Cas system type III CSM-effector complex small subunit Csm2 (COG1421): FDQ92_RS14195 (WP_137425501.1, 161 aa)
- Cas4, CRISPR/Cas system-associated exonuclease Cas4, RecB family (COG1468): FDQ92_RS11900 (WP_170180334.1, 549 aa)
- Cas1, CRISPR-Cas system-associated integrase Cas1 (COG1518): FDQ92_RS11900 (WP_170180334.1, 549 aa), FDQ92_RS14170 (WP_137425496.1, 350 aa)
- Csm4, CRISPR-Cas system type III CSM-effector complex subunit Csm4, RAMP superfamily Cas5 group (COG1567): FDQ92_RS14205 (WP_137425503.1, 313 aa)
- Csm6, CRISPR-Cas system-associated protein Csm6, contains CARF domain (COG4006): FDQ92_RS14125 (WP_137425487.1, 353 aa)
- Cas6a, CRISPR/Cas system endoribonuclease Cas6, RAMP superfamily (COG5551): FDQ92_RS11895 (WP_137425097.1, 281 aa), FDQ92_RS14185 (WP_137425499.1, 346 aa)
- Csx10gr5, CRISPR-Cas system type II-D effector complex subunit Csx10, RAMP superfamily Cas5 group (COG5950): FDQ92_RS14145 (WP_137425491.1, 558 aa)
Not found in this genome: Cmr4 (COG1336), Cmr1 (COG1367), Csx1 (COG1517), Cas6 (COG1583), Cmr6 (COG1604), Cas5 (COG1688), Cmr3 (COG1769), Cas7 (COG1857), Cas3 (COG2254), Cmr5 (COG3337), Csa3 (COG3415), Cas9 (COG3513), Cas7 (COG3649), Cas4 (COG4343), Cas10d (COG5930), Cas12a (COG5931), Cas3f (COG5932), Cas5f (COG5933), Cas6e (COG5934), Cas6f (COG5935), Cas7f (COG5936), Cas8a4 (COG5937), Cas8b1 (COG5938), Cas8b2 (COG5939), Cas8b3 (COG5940), Cas8c (COG5941), Cas8e (COG5942), Cas8f (COG5943), Cas8g1 (COG5944), Csb1gr7 (COG5945), Csb5gr5 (COG5946), Csc1gr5 (COG5947), Csc2gr7 (COG5948), Cse2gr11 (COG5949)
